Organism: Jejubacter calystegiae KSNA2, genome GCF_005671395.1 (Gammaproteobacteria); 7 of 7 orthologous groups of one pathway present.

- SsuD, Pyrimidine monooxygenase RutA (COG2141; EC 1.14.99.46): FEM41_RS08260 (WP_138095530.1, 340 aa), FEM41_RS08865 (WP_138099144.1, 360 aa), FEM41_RS12165 (WP_138096227.1, 362 aa), FEM41_RS14505 (WP_138096683.1, 381 aa), FEM41_RS19455 (WP_138097826.1, 345 aa)
  (1) uracil + FMNH2 + NADH + O2 = (Z)-3-ureidoacrylate + FMN + NAD(+) + H2O + H(+). (2) thymine + FMNH2 + NADH + O2 = (Z)-2-methylureidoacrylate + FMN + NAD(+) + H2O + H(+)
- PncA, Ureidoacrylate amidohydrolase (COG1335; EC 3.5.1.110): FEM41_RS09105 (WP_138095672.1, 208 aa), FEM41_RS12160 (WP_138096226.1, 232 aa), FEM41_RS15810 (WP_138097156.1, 231 aa), FEM41_RS15935 (WP_138097186.1, 210 aa), FEM41_RS20415 (WP_138098005.1, 188 aa)
  (1) (Z)-3-ureidoacrylate + H2O + H(+) = (Z)-3-aminoacrylate + NH4(+) + CO2. (2) (Z)-2-methylureidoacrylate + H2O + H(+) = (Z)-2-methylaminoacrylate + NH4(+) + CO2
- RidA, Enamine deaminase RidA (COG0251; EC 3.5.99.10): FEM41_RS02615 (WP_138094170.1, 128 aa), FEM41_RS04470 (WP_138094846.1, 130 aa), FEM41_RS08845 (WP_138095629.1, 140 aa), FEM41_RS12155 (WP_138096225.1, 130 aa), FEM41_RS12285 (WP_138096249.1, 117 aa), FEM41_RS17705 (WP_138097507.1, 127 aa), FEM41_RS19625 (WP_138097856.1, 115 aa)
  (1) 2-iminobutanoate + H2O = 2-oxobutanoate + NH4(+). (2) 2-iminopropanoate + H2O = pyruvate + NH4(+)
- NfnB, Malonic semialdehyde reductase (COG0778; EC 1.1.1.298): FEM41_RS07515 (WP_138095391.1, 222 aa), FEM41_RS12145 (WP_138096223.1, 196 aa), FEM41_RS14120 (WP_138096571.1, 240 aa), FEM41_RS15950 (WP_138097189.1, 183 aa), FEM41_RS17695 (WP_241666515.1, 215 aa)
  3-hydroxypropanoate + NADP(+) = 3-oxopropanoate + NADPH + H(+)
- YdfG, 3-hydroxy acid dehydrogenase (COG4221; 1.1.1.298;EC 1.1.1.381): FEM41_RS03750 (WP_168198756.1, 249 aa), FEM41_RS03955 (WP_206665545.1, 247 aa), FEM41_RS17040 (WP_138097390.1, 249 aa)
  3-hydroxypropanoate + NADP(+) = 3-oxopropanoate + NADPH + H(+); L-allo-threonine + NADP(+) = aminoacetone + CO2 + NADPH
- RutF, NADH-flavin reductase (COG1853; EC 1.5.1.42): FEM41_RS10710 (WP_196240481.1, 169 aa), FEM41_RS11160 (WP_138099167.1, 181 aa), FEM41_RS12140 (WP_138096222.1, 171 aa), FEM41_RS12675 (WP_138096316.1, 172 aa), FEM41_RS13930 (WP_138096535.1, 212 aa), FEM41_RS19460 (WP_241666527.1, 309 aa)
  FMNH2 + NAD(+) = FMN + NADH + 2 H(+)
- UraA, Xanthine/uracil permease (COG2233): FEM41_RS05800 (WP_138095089.1, 468 aa), FEM41_RS07420 (WP_138095373.1, 488 aa), FEM41_RS11985 (WP_138096192.1, 460 aa), FEM41_RS12135 (WP_138096221.1, 440 aa), FEM41_RS23235 (WP_138098859.1, 431 aa), FEM41_RS23565 (WP_138098920.1, 437 aa)

Pathway or system: Pyrimidine degradation.
